# FoxO signaling pathway - Danio rerio (zebrafish)
KEGG pathway dre04068
Organism: Danio rerio (zebrafish) (Eukaryotes > Animals > Fishes > Cypriniformes)
The steps and any description are KEGG's general ones. This genome's genes are matched to them by orthology.
Class: Environmental Information Processing > Signal transduction

The forkhead box O (FOXO) family of transcription factors regulates the expression of genes in cellular physiological events including apoptosis, cell-cycle control, glucose metabolism, oxidative stress resistance, and longevity. A central regulatory mechanism of FOXO proteins is phosphorylation by the serine-threonine kinase Akt/protein kinase B (Akt/PKB), downstream of phosphatidylinositol 3-kinase (PI3K), in response to insulin or several growth factors. Phosphorylation at three conserved residues results in the export of FOXO proteins from the nucleus to the cytoplasm, thereby decreasing expression of FOXO target genes. In contrast, the stress-activated c-Jun N-terminal kinase (JNK) and the energy sensing AMP-activated protein kinase (AMPK), upon oxidative and nutrient stress stimuli phosphorylate and activate FoxOs. Aside from PKB, JNK and AMPK, FOXOs are regulated by multiple players through several post-translational modifications, including phosphorylation, but also acetylation, methylation and ubiquitylation.

[Interactions and regulation (reference wiring, genes placed by orthology)]
* tgfb1a group (tgfb1a, tgfb1b, tgfb2, tgfb5, tgfb3) activates tgfbr1a group (tgfbr1a, tgfbr1b, tgfbr2b, tgfbr2l).
* tgfbr1a group activates smad3b/smad3a.
* ADP activates stk11.
* stk11 activates prkaa1 group (prkaa1, prkaa2, prkab2, prkab1b, prkab1a, prkag1, prkag3a, prkag2b, prkag2a, prkag3b) and foxo1b group (foxo1b, foxo1a, foxo3b, foxo3a, foxo4, foxo6a) by phosphorylation.
* prkaa1 group activates foxo1b group by phosphorylation.
* AMP activates stk11.
* smad10b group (smad10b, smad4a, smad10a, smad4b) activates smad3b/smad3a.
* mapk9 group (mapk9, mapk8a, mapk10, mapk8b) activates foxo1b group by phosphorylation.
* nlk1/nlk2 inhibits foxo1b group by phosphorylation.
* igf1 activates igf1ra/igf1rb.
* igf1ra/igf1rb activates irs1 group (irs1, irs4a, irs2a, irs2b, irs4b).
* irs1 group activates pik3cb group (pik3cb, pik3cd, pik3ca, pik3r3b, pik3r2, pik3r1, zgc:158659).
* pik3cb group activates Phosphatidylinositol-3,4,5-trisphosphate.
* Phosphatidylinositol-3,4,5-trisphosphate activates pdpk1b/pdpk1a.
* pdpk1b/pdpk1a activates chuk/ikbkb, akt3b group (akt3b, akt1, akt2, akt2l, akt3a) and sgk1 group (sgk1, sgk2b, sgk2a, sgk3, si:ch211-195b13.1) by phosphorylation.
* sgk1 group inhibits foxo1b group by phosphorylation.
* akt3b group activates chuk/ikbkb by phosphorylation.
* akt3b group inhibits foxo1b group by phosphorylation.
* chuk/ikbkb inhibits foxo1b group by phosphorylation.
* chuk/ikbkb inhibits ptenb/ptena.
* ptenb/ptena inhibits Phosphatidylinositol-3,4,5-trisphosphate by dephosphorylation.
* ins/insb/LOC100534937 activates insra/insrb.
* insra/insrb activates irs1 group.
* setd7 inhibits foxo1b group by methylation.
* L-Glutamate activates grm1b/grm1a.
* grm1b/grm1a binds homer1 group (homer1, homer3b, homer1b, homer2, 100330028 [HOMER]) and agap2.
* homer1 group indirectly activates pik3cb group.
* agap2 indirectly activates pik3cb group.
* il6 indirectly activates stat3.
* stat3 activates foxo1b group.
* il10 indirectly activates stat3.
* csnk1e activates foxo1b group by phosphorylation.
* mapk13 group (mapk13, mapk14b, mapk12a, mapk11, mapk12b, mapk14a, zgc:171775) activates foxo1b group by phosphorylation.
* cdk2 inhibits foxo1b group by phosphorylation.
* prmt1 activates foxo1b group by methylation.
* usp7 inhibits foxo1b group.
* foxo1b group induces expression of ccnb1l group (ccnb1l, ccnb1, ccnb2, ccnb3), ccnd1/ccnd2b/ccnd2a, ccng2, cdkn2d, cdkn1a/cdkn1d, cdkn1bb/cdkn1ba, rbl2, plk1 group (plk1, plk2a, plk2b, plk3, plk4), gadd45aa group (gadd45aa, gadd45ga, gadd45ba, gadd45gb.1, gadd45ab, gadd45bb), faslg, bcl2l11, tnfsf10, bcl6ab/bcl6aa, bnip3/bnip4/zgc:73226, atg12, gabarapa group (gabarapa, gabarapl2, gabarapb, zgc:92606), cat, sod2, atm, pck1/pck2, g6pc1b group (g6pc1b, g6pc1a.1, g6pc1a.2, g6pc3), il7r, klf2a/klf2b, s1pr1/s1pr4, rag1/rag2, fbxo32/fbxo25 and si:ch73-6k14.2.
* egf activates egfra/LOC101884366/LOC571431.
* egfra/LOC101884366/LOC571431 activates grb2b/grb2a.
* grb2b/grb2a activates sos1/sos2.
* sos1/sos2 activates hrasa group (hrasa, hrasb, kras, nras, zgc:55558).
* hrasa group activates braf group (braf, raf1a, raf1b, araf).
* braf group activates map2k1/map2k2b/map2k2a by phosphorylation.
* map2k1/map2k2b/map2k2a activates mapk1/mapk3 by phosphorylation.
* mapk1/mapk3 inhibits foxo1b group by phosphorylation.

[Genes]
* zgc:92606 (100000242): GABA(A) receptor-associated protein [K08341]
* pik3r3b (100000252): phosphoinositide-3-kinase, regulatory subunit 3b (gamma) [K02649]
* g6pc1b (100000750): Glucose-6-phosphatase b [K01084; EC 3.1.3.9]
* prkaa1 (100001198): 5'-AMP-activated protein kinase catalytic subunit alpha-1 [K07198; EC 2.7.11.31]
* bcl6ab (100001936): B-cell lymphoma 6 protein [K15618]
* map2k2b (100002225): dual specificity mitogen-activated protein kinase kinase 2b [K04369; EC 2.7.12.2]
* pik3cb (100002263): phosphatidylinositol 4,5-bisphosphate 3-kinase catalytic subunit beta isoform isoform X1 [K00922; EC 2.7.1.153]
* mapk13 (100002318): mitogen-activated protein kinase 13 [K04441; EC 2.7.11.24]
* csnk1e (100006858): casein kinase I [K08960; EC 2.7.11.1]
* il7r (100134973): interleukin-7 receptor subunit alpha isoform X1 [K05072]
* foxg1d (100142648): forkhead box protein G [K09385]
* plk2a (100148413): polo-like kinase 2 [K08861; EC 2.7.11.21]
* mapk9 (100149273): mitogen-activated protein kinase 9 [K04440; EC 2.7.11.24]
* akt3b (100149794): RAC-gamma serine/threonine-protein kinase [K04456; EC 2.7.11.1]
* si:ch73-6k14.2 (100150046): protein DEPP1 [K27679]
* grm1b (100150246): metabotropic glutamate receptor 1b precursor [K04603]
* smad10b (100151181): mothers against decapentaplegic homolog 4 isoform X1 [K04501]
* cdkn1a (100151416): cyclin-dependent kinase inhibitor 1 [K06625]
* cdkn1d (100151464): cyclin-dependent kinase inhibitor 1D [K06625]
* prkab2 (100170795): 5'-AMP-activated protein kinase subunit beta-2 [K07199]
* bcl2l11 (100190951): Bcl-2-like protein 11 [K16341]
* irs4a (100329897): insulin receptor substrate 2-B [K07187]
* 100330028: homer [K15010]
* rbl2 (100331892): retinoblastoma-like protein 2 isoform X1 [K16332]
* cdkn2d (100333252): cyclin-dependent kinase 4 inhibitor D [K06623]
* LOC100534937 (100534937): LOW QUALITY PROTEIN: insulin [K04526]
* il6 (100885851): interleukin-6 precursor [K05405]
* LOC101884366 (101884366): melanoma receptor tyrosine-protein kinase-like [K04361; EC 2.7.10.1]
* homer1 (101887114): homer [K15010]
* akt1 (101910198): RAC-alpha serine/threonine-protein kinase [K04456; EC 2.7.11.1]
* igf1 (114433): insulin-like growth factor I precursor [K05459]
* klf2a (117508): krueppel-like factor 2 [K17845]
* klf2b (117509): krueppel-like factor 2 [K17845]
* insra (245699): insulin receptor a precursor [K04527; EC 2.7.10.1]
* insrb (245700): insulin receptor b precursor [K04527; EC 2.7.10.1]
* igf1ra (245701): insulin-like growth factor 1a receptor precursor [K05087; EC 2.7.10.1]
* igf1rb (245702): insulin-like growth factor 1b receptor precursor [K05087; EC 2.7.10.1]
* mapk14b (266756): mitogen-activated protein kinase 14B [K04441; EC 2.7.11.24]
* ccng2 (266794): cyclin-G2 [K10146]
* plk1 (280649): serine/threonine-protein kinase PLK1 [K06631; EC 2.7.11.21]
* cat (30068): catalase [K03781; EC 1.11.1.6]
* ccnd1 (30222): G1/S-specific cyclin-D1 [K04503]
* ins (30262): insulin preproprotein [K04526]
* foxg1a (30274): forkhead box protein G [K09385]
* foxo3b (30296): forkhead box protein O3 [K09408]
* nras (30380): GTPase NRas [K07828]
* mdm2 (30637): E3 ubiquitin-protein ligase Mdm2 isoform 1 [K06643; EC 2.3.2.27]
* rag2 (30658): recombination-activating protein 2 [K10988]
* rag1 (30663): V(D)J recombination-activating protein 1 [K10628; EC 2.3.2.27]
* mapk12a (30681): mitogen-activated protein kinase 12 [K04441; EC 2.7.11.24]
* raf1a (30716): Raf-1 proto-oncogene, serine/threonine kinase a [K04366; EC 2.7.11.1]
* tgfbr2b (30739): TGF-beta receptor type-2 precursor [K04388; EC 2.7.11.30]
* stat3 (30767): signal transducer and activator of transcription 3 [K04692]
* prmt1 (321974): type I protein arginine methyltransferase [K11434; EC 2.1.1.319]
* sgk1 (324140): serine/threonine-protein kinase Sgk1 [K13302; EC 2.7.11.1]
* smad3b (326283): mothers against decapentaplegic homolog 3b [K23605]
* gabarapa (326974): GABA(A) receptor-associated protein [K08341]
* plk3 (334202): polo-like kinase 3 [K08862; EC 2.7.11.21]
* prkab1b (335232): 5'-AMP-activated protein kinase subunit beta-1b [K07199]
* sod2 (335799): superoxide dismutase [Mn], mitochondrial [K04564; EC 1.15.1.1]
* bnip3 (336116): BCL2/adenovirus E1B 19 kDa protein-interacting protein 3 [K15464]
* tgfb1a (359834): transforming growth factor, beta 1a precursor [K13375]
* mapk1 (360144): mitogen-activated protein kinase 1 [K04371; EC 2.7.11.24]
* ccnb2 (368316): G2/mitotic-specific cyclin-B2 [K21770]
* cdkn1bb (368329): cyclin dependent kinase inhibitor 1Bb [K06624]
* plk4 (368390): polo-like kinase 4 [K08863; EC 2.7.11.21]
* ptenb (368415): phosphatidylinositol 3,4,5-trisphosphate 3-phosphatase and dual-specificity protein phosphatase PTEN isoform 2 [K01110; EC 3.1.3.16, 3.1.3.48, 3.1.3.67]
* tgfb2 (369194): transforming growth factor beta-2 proprotein precursor [K13376]
* tgfb3 (369195): transforming growth factor beta-3 proprotein precursor [K13377]
* egfra (378478): epidermal growth factor receptor precursor [K04361; EC 2.7.10.1]
* pck1 (378727): phosphoenolpyruvate carboxykinase, cytosolic [GTP] [K01596; EC 4.1.1.32]
* akt2 (378972): RAC-beta serine/threonine-protein kinase [K04456; EC 2.7.11.1]
* zgc:55558 (393228): GTPase KRas [K07827]
* irs2a (393285): insulin receptor substrate 2a [K07187]
* chuk (393287): inhibitor of nuclear factor kappa-B kinase subunit alpha [K04467; EC 2.7.11.10]
* gadd45aa (393548): growth arrest and DNA-damage-inducible, alpha, a [K04402]
* bcl6aa (393707): B-cell lymphoma 6 protein [K15618]
* fbxo32 (393891): F-box protein 25/32 [K10305]
* homer3b (394088): homer [K15010]
* pik3cd (394174): phosphatidylinositol 4,5-bisphosphate 3-kinase catalytic subunit delta isoform [K00922; EC 2.7.1.153]
* mapk3 (399480): mitogen-activated protein kinase 3 [K04371; EC 2.7.11.24]
* zgc:73226 (402792): Bcl-2/adenovirus E1B 19kD interaction protein XR [K15464]
* s1pr4 (402857): sphingosine 1-phosphate receptor 4 [K04293]
* cdkn1ba (402862): cyclin-dependent kinase inhibitor 1Ba [K06624]
* gadd45ga (402991): growth arrest and DNA-damage-inducible, gamma a [K04402]
* pdpk1b (403000): 3-phosphoinositide-dependent protein kinase 1 [K06276; EC 2.7.11.1]
* gabarapl2 (403036): gamma-aminobutyric acid receptor-associated protein-like 2 [K08341]
* fbxo25 (403037): F-box protein 25/32 [K10305]
* egf (403045): pro-epidermal growth factor isoform 1 precursor [K04357]
* araf (403063): serine/threonine-protein kinase A-Raf [K08845; EC 2.7.11.1]
* atm (403064): serine-protein kinase ATM [K04728; EC 2.7.11.1]
* braf (403065): serine/threonine-protein kinase B-raf isoform 1 [K04365; EC 2.7.11.1]
* akt2l (403146): v-akt murine thymoma viral oncogene homolog 2, like [K04456; EC 2.7.11.1]
* pik3r2 (404211): phosphatidylinositol 3-kinase regulatory subunit beta isoform X1 [K02649]
* foxg1b (405850): forkhead box protein G [K09385]
* nlk1 (405892): nemo-like kinase, type 1 [K04468; EC 2.7.11.24]
* gadd45ba (406304): growth arrest and DNA-damage-inducible, beta a [K04402]
* grb2b (406308): growth factor receptor-bound protein 2b [K04364]
* prkag1 (406440): 5'-AMP-activated protein kinase subunit gamma-1 [K07200]
* pck2 (406473): phosphoenolpyruvate carboxykinase [GTP], mitochondrial [K01596; EC 4.1.1.32]
* gadd45gb.1 (406507): growth arrest and DNA-damage-inducible, gamma b, tandem duplicate 1 [K04402]
* cdk2 (406715): cyclin-dependent kinase 2 [K02206; EC 2.7.11.22]
* map2k1 (406728): dual specificity mitogen-activated protein kinase kinase 1 [K04368; EC 2.7.12.2]
* mapk11 (415185): mitogen-activated protein kinase 11 [K04441; EC 2.7.11.24]
* gadd45ab (431763): growth arrest and DNA-damage-inducible, alpha, b [K04402]
* setd7 (436729): [histone H3]-lysine4 N-methyltransferase [K11431; EC 2.1.1.364]
* homer1b (436769): homer [K15010]
* tnfsf10 (436866): tumor necrosis factor ligand superfamily member 10 isoform 2 [K04721]
* prkab1a (436905): 5'-AMP-activated protein kinase subunit beta-1a [K07199]
* g6pc1a.1 (445118): glucose-6-phosphatase a, catalytic subunit, tandem duplicate 1 isoform 1 [K01084; EC 3.1.3.9]
* kras (445289): GTPase KRas isoform 1 [K07827]
* ccnb1l (447870): cyclin B1, like [K05868]
* grb2a (493609): growth factor receptor-bound protein 2a [K04364]
* foxo3a (494532): forkhead box protein O3 [K09408]
* gadd45bb (497646): growth arrest and DNA-damage-inducible, beta b [K04402]
* hrasa (550286): HRas proto-oncogene, GTPase a [K02833]
* stk11 (550537): serine/threonine-protein kinase STK11 isoform X1 [K07298; EC 2.7.11.1]
* prkag3a (553319): 5'-AMP-activated protein kinase subunit gamma-1 isoform X1 [K07200]
* hrasb (553656): HRas proto-oncogene, GTPase b [K02833]
* homer2 (553661): homer [K15010]
* usp7 (553758): ubiquitin specific peptidase 7 (herpes virus-associated) [K11838; EC 3.4.19.12]
* il10 (553957): interleukin-10 precursor [K05443]
* grm1a (555576): metabotropic glutamate receptor 1 isoform X1 [K04603]
* sos1 (556286): son of sevenless homolog 1 [K03099]
* raf1b (557109): RAF proto-oncogene serine/threonine-protein kinase [K04366; EC 2.7.11.1]
* pik3r1 (557176): phosphatidylinositol 3-kinase regulatory subunit alpha [K02649]
* mapk12b (557810): mitogen-activated protein kinase 12b [K04441; EC 2.7.11.24]
* sgk2b (559050): serine/threonine-protein kinase Sgk2b [K13302; EC 2.7.11.1]
* smad4a (559111): mothers against decapentaplegic homolog 4a [K04501]
* ep300a (559273): histone acetyltransferase p300 isoform X1 [K04498; EC 2.3.1.48]
* irs1 (559281): insulin receptor substrate 1 [K16172]
* tgfb5 (559723): transforming growth factor beta-2 proprotein [K13376]
* smad10a (560317): uncharacterized protein LOC560317 isoform 1 [K04501]
* tgfbr2l (560446): TGF-beta receptor type-2 [K04388; EC 2.7.11.30]
* akt3a (560549): RAC-gamma serine/threonine-protein kinase [K04456; EC 2.7.11.1]
* tgfbr1a (560578): TGF-beta receptor type-1a precursor [K04674; EC 2.7.11.30]
* foxo6a (561541): forkhead box protein O6 [K17847]
* sos2 (561670): son of sevenless homolog 2 [K03099]
* pik3ca (561737): phosphatidylinositol 4,5-bisphosphate 3-kinase catalytic subunit alpha isoform [K00922; EC 2.7.1.153]
* zgc:171775 (562552): STKc_p38 domain-containing protein [K04441; EC 2.7.11.24]
* mapk8a (562720): mitogen-activated protein kinase 8 [K04440; EC 2.7.11.24]
* g6pc1a.2 (563180): glucose-6-phosphatase catalytic subunit 1 [K01084; EC 3.1.3.9]
* map2k2a (563181): dual specificity mitogen-activated protein kinase kinase 2a [K04369; EC 2.7.12.2]
* nlk2 (563460): serine/threonine-protein kinase NLK [K04468; EC 2.7.11.24]
* ikbkb (563560): inhibitor of nuclear factor kappa-B kinase subunit beta [K07209; EC 2.7.11.10]
* skp2 (563708): S-phase kinase-associated protein 2 [K03875]
* foxo4 (563719): forkhead box protein O4 [K12358]
* tgfb1b (563884): transforming growth factor beta-1 proprotein [K13375]
* sgk3 (564523): serum/glucocorticoid-regulated kinase 3 [K13304; EC 2.7.11.1]
* ccnd2b (565038): G1/S-specific cyclin-D2b [K10151]
* agap2 (565109): Arf-GAP with GTPase, ANK repeat and PH domain-containing protein 2 [K17848]
* plk2b (565576): polo-like kinase 2 [K08861; EC 2.7.11.21]
* ep300b (565612): histone acetyltransferase p300 isoform X1 [K04498; EC 2.3.1.48]
* insb (566735): preproinsulin b precursor [K04526]
* crebbpa (566841): CREB-binding protein isoform X1 [K04498; EC 2.3.1.48]
* crebbpb (567111): CREB binding protein b [K04498; EC 2.3.1.48]
* foxo1b (567969): forkhead box protein O1-B [K07201]
* bnip4 (568155): BCL2/adenovirus E1B 19kDa interacting protein 3b [K15464]
* prkag2b (568316): 5'-AMP-activated protein kinase subunit gamma-1 isoform X2 [K07200]
* mapk10 (569698): mitogen-activated protein kinase 10 isoform 1x [K04440; EC 2.7.11.24]
* prkag2a (570761): 5'-AMP-activated protein kinase subunit gamma-2a isoform 2 [K07200]
* sgk2a (570956): serum/glucocorticoid-regulated kinase 2 [K13303; EC 2.7.11.1]
* atg12 (570965): ubiquitin-like protein ATG12 [K08336]
* foxg1c (571323): forkhead box protein G [K09385]
* LOC571431 (571431): epidermal growth factor receptor-like isoform X1 [K04361; EC 2.7.10.1]
* irs2b (572001): insulin receptor substrate 2 [K07187]
* prkaa2 (572074): 5'-AMP-activated protein kinase catalytic subunit alpha-2 [K07198; EC 2.7.11.31]
* ccnb1 (58025): G2/mitotic-specific cyclin-B1 [K05868]
* smad3a (58092): mothers against decapentaplegic homolog 3a [K23605]
* s1pr1 (64617): sphingosine 1-phosphate receptor 1 [K04288]
* mapk8b (65236): mitogen-activated protein kinase 8 [K04440; EC 2.7.11.24]
* mapk14a (65237): mitogen-activated protein kinase 14A [K04441; EC 2.7.11.24]
* prkag3b (678619): 5'-AMP-activated protein kinase subunit gamma-3b [K07200]
* faslg (735295): tumor necrosis factor ligand superfamily member 6 [K04389]
* ccnb3 (767751): G2/mitotic-specific cyclin-B3 [K21771]
* foxo1a (768121): forkhead box protein O1-A [K07201]
* si:ch211-195b13.1 (768159): serum/glucocorticoid-regulated kinase 1 [K13302; EC 2.7.11.1]
* pdpk1a (768202): 3-phosphoinositide-dependent protein kinase 1a precursor [K06276; EC 2.7.11.1]
* g6pc3 (790919): glucose-6-phosphatase 3 [K01084; EC 3.1.3.9]
* zgc:158659 (791141): uncharacterized protein isoform X1 [K00922; EC 2.7.1.153]
* tgfbr1b (792928): TGF-beta receptor type-1b precursor [K04674; EC 2.7.11.30]
* gabarapb (793200): gamma-aminobutyric acid receptor-associated protein [K08341]
* ptena (794088): phosphatase and tensin homolog A [K01110; EC 3.1.3.16, 3.1.3.48, 3.1.3.67]
* irs4b (794462): LOW QUALITY PROTEIN: insulin receptor substrate 2-B-like [K07187]
* smad4b (794669): mothers against decapentaplegic homolog 4 [K04501]
* sirt1 (797132): NAD-dependent protein deacetylase sirtuin-1 isoform X1 [K11411; EC 2.3.1.286]
* ccnd2a (799608): G1/S-specific cyclin-D2a [K10151]
